EMBL GEMs Myroides odoratus DSM 2801: Aromatic Compounds Degradation, B Ketoadipate pathway
Organism: Myroides odoratus DSM 2801
5 reactions and 1 gene.
The model file names no subsystems; reactions are grouped by the subsystem or pathway that their identifiers have in BiGG, VMH, KEGG or MetaCyc, so a group may be only a fragment of its pathway.

1. Dehydroshikimate dehydratase (DHSKDH), EC 4.2.1.118
   3-Dehydroshikimate => H2O + 3,4-Dihydroxybenzoate  (cytosol)

2. Protocatechuate 3 4 dioxygenase (PCADYOX), EC 1.13.11.3
   O2 + 3,4-Dihydroxybenzoate => 2 H+ + Cis,cis-Butadiene-1,2,4-tricarboxylate  (cytosol)

3. MUCCY kt (MUCCY_kt), EC 5.5.1.2
   H+ + Cis,cis-Butadiene-1,2,4-tricarboxylate => 4-Carboxymuconolactone  (cytosol)

4. 3-oxoadipate enol-lactone hydrolase (OXOAEL), EC 3.1.1.24
   H2O + 5-Oxo-4,5-dihydrofuran-2-acetate => H+ + 3-Oxoadipate  (cytosol)
   Genes: I6I88_RS02065 [WP_002990146_1]

5. 3-oxoadipate CoA-transferase (3OADPCOAT), EC 2.8.3.6
   Succinyl-CoA + 3-Oxoadipate => 3-Oxoadipyl-CoA + Succinate  (cytosol)